A KEGG organism pathway
Organism: Lepisosteus oculatus (spotted gar) (Eukaryotes > Animals > Fishes > other Actinopterygii)
Derived from the reference map by orthology, which does not show that the pathway is active here.

Interactions and regulation (reference wiring, genes placed by orthology)
* Key: -> activation, -| inhibition, => induced expression, =| repressed expression, --- binding, -+- dissociation, ..> indirect effect, -/- lost interaction, ... state change.
* znf76/znf143b --- hcfc1b
* znf76/znf143b is linked to thap11 (relation type not given)
* hcfc1b => mmachc
* mmab -> Cob(II)alamin (binding/association)
* Cobamide coenzyme -> mmut
* Cobamide coenzyme --- mmaa
* mmaa --- mmut
* Hydroxocobalamin/Cyanocobalamin/Methylcobalamin -> mmachc (binding/association)
* Cob(II)alamin --- mmadhcb
* Cob(II)alamin -> mmadhcb (binding/association)
* mmadhcb ... Cob(II)alamin
* [Methionine synthase]-cob(II)alamin -> mtrr (binding/association)

Genes
* mtr (102682398): methionine synthase [K00548; EC 2.1.1.13]
* mtrr (102683394): methionine synthase reductase isoform X1 [K00597; EC 1.16.1.8]
* mmab (102694576): cob(I)yrinic acid a,c-diamide adenosyltransferase, mitochondrial [K00798; EC 2.5.1.17]
* mmut (102690985): methylmalonyl-CoA mutase, mitochondrial [K01847; EC 5.4.99.2]
* abcd4 (102690602): ATP-binding cassette sub-family D member 4 [K05678; EC 7.6.2.8]
* mmaa (102685652): GTPase [K07588; EC 3.6.5.-]
* prdx2 (102682507): peroxiredoxin-2 [K13279; EC 1.11.1.24]
* prdx1 (102694030): peroxiredoxin-1 [K13279; EC 1.11.1.24]
* lmbrd1 (102689947): probable lysosomal cobalamin transporter isoform X1 [K14617]
* mmachc (102684271): methylmalonic aciduria and homocystinuria type C protein isoform X1 [K14618; EC 1.16.1.6, 2.5.1.151]
* hcfc1b (102698730): host cell factor 1 [K14966]
* znf76 (102685648): zinc finger protein 143/76 [K20828]
* znf143b (102697591): zinc finger protein 143/76 [K20828]
* thap11 (102686791): THAP domain-containing protein 11 [K23211]
* mmadhcb (102686838): cobalamin trafficking protein CblD [K26006]

Name of this pathway: Cobalamin transport and metabolism - Lepisosteus oculatus (spotted gar)
KEGG pathway loc04980
Class: Organismal Systems > Digestive system
